Organism: Proteus mirabilis HI4320. Proteins placed by automatic annotation (unreviewed entries).

Sub-pathway: L-homoserine from L-aspartate
Step 1 of 3: aspartate kinase (EC 2.7.2.4). Genes: lysC (PMI2755, B4EYR9)
  L-aspartate + ATP = 4-phospho-L-aspartate + ADP [RHEA:23776]
Step 1 of 3: aspartate kinase (EC 2.7.2.4); homoserine dehydrogenase (EC 1.1.1.3). Genes: thrA (PMI0001, B1VJ39), metL (PMI3224, B4F180)
  L-aspartate + ATP = 4-phospho-L-aspartate + ADP [RHEA:23776]
  L-homoserine + NAD(+) = L-aspartate 4-semialdehyde + NADH + H(+) [RHEA:15757]
  L-homoserine + NADP(+) = L-aspartate 4-semialdehyde + NADPH + H(+) [RHEA:15761]
Step 2 of 3: aspartate-semialdehyde dehydrogenase (EC 1.2.1.11). Genes: asd (PMI3136, B4F0U9)
  L-aspartate 4-semialdehyde + phosphate + NADP(+) = 4-phospho-L-aspartate + NADPH + H(+) [RHEA:24284]

Sub-pathway: L-methionine from L-homocysteine (MetH route)
Step 1 of 1: methionine synthase (EC 2.1.1.13). Genes: metH (PMI2758, B4EYS2)
  (6S)-5-methyl-5,6,7,8-tetrahydrofolate + L-homocysteine = (6S)-5,6,7,8-tetrahydrofolate + L-methionine [RHEA:11172]

Pathway: L-methionine biosynthesis via de novo pathway (amino-acid biosynthesis) in Proteus mirabilis HI4320.
